Nucleotide Salvage Pathway in Paenibacillus glucanolyticus 5162
Subsystem of EMBL GEMs Paenibacillus glucanolyticus 5162, a genome-scale metabolic model of Paenibacillus glucanolyticus 5162. It holds 88 reactions and 53 genes.
The model file names no subsystems; reactions are grouped by the subsystem or pathway that their identifiers have in BiGG, VMH, KEGG or MetaCyc, so a group may be only a fragment of its pathway.

reaction | equation | compartment | EC | gene rule | PMID
Adenylate kinase | AMP + ATP <-> 2 ADP | cytosol | 2.7.4.3 | WDY75_RS03515 | -
Adenylate cyclase | ATP -> CAMP + Diphosphate | cytosol | 4.6.1.1 | - | -
3',5'-cyclic-nucleotide phosphodiesterase | CAMP + H2O -> AMP + H+ | cytosol | 3.1.4.53 | WP_036643831.1 | -
ATP amine hydrolysis (spontaneous) | ATP + H+ + H2O -> ITP + Ammonium | cytosol | 3.5.4.18 | none (spontaneous) | -
Nucleoside-triphosphatase (ITP) | H2O + ITP -> H+ + IDP + Phosphate | cytosol | 3.6.1.5 | WP_036636589.1 | -
Nucleoside triphosphate pyrophosphorylase (itp) | H2O + ITP -> H+ + IMP + Diphosphate | cytosol | 3.6.1.8 | WP_006207429.1 or WP_036641363.1 | -
Cytosine deaminase | Cytosine + H+ + H2O -> Ammonium + Uracil | cytosol | 3.5.4.1 | WP_036643227.1 or WP_081742824.1 | -
Deoxyuridine phosphorylase | Deoxyuridine + Phosphate <-> 2-Deoxy-D-ribose 1-phosphate + Uracil | cytosol | 2.4.2.4 | WP_036643560.1 | -
Purine-nucleoside phosphorylase (Deoxyadenosine) | Deoxyadenosine + Phosphate <-> 2-Deoxy-D-ribose 1-phosphate + Adenine | cytosol | 2.4.2.1 | deoD or WP_036636799.1 | -
Purine-nucleoside phosphorylase (Deoxyguanosine) | Deoxyguanosine + Phosphate <-> 2-Deoxy-D-ribose 1-phosphate + Guanine | cytosol | 2.4.2.4 | deoD or WP_036636799.1 | -
Purine-nucleoside phosphorylase (Deoxyinosine) | Deoxyinosine + Phosphate <-> 2-Deoxy-D-ribose 1-phosphate + Hypoxanthine | cytosol | 2.4.2.4 | deoD or WP_036636799.1 | -
Thymidine phosphorylase | Phosphate + Thymidine <-> 2-Deoxy-D-ribose 1-phosphate + Thymine | cytosol | 2.4.2.4 | WP_036643560.1 | -
Hypoxanthine phosphoribosyltransferase (Hypoxanthine) | Hypoxanthine + 5-Phospho-alpha-D-ribose 1-diphosphate -> IMP + Diphosphate | cytosol | 2.4.2.8 | hpt | -
Purine-nucleoside phosphorylase (Inosine) | Inosine + Phosphate <-> Hypoxanthine + Alpha-D-Ribose 1-phosphate | cytosol | 2.4.2.15 | deoD or WP_036636799.1 | -
Purine-nucleoside phosphorylase (Adenosine) | Adenosine + Phosphate <-> Adenine + Alpha-D-Ribose 1-phosphate | cytosol | 2.4.2.1 | deoD or WP_036636799.1 | -
Adenine deaminase | Adenine + H+ + H2O -> Hypoxanthine + Ammonium | cytosol | 3.5.4.2 | WP_036640141.1 | -
Adenine phosphoribosyltransferase | Adenine + 5-Phospho-alpha-D-ribose 1-diphosphate -> AMP + Diphosphate | cytosol | 2.4.2.8 | WDY75_RS23395 | -
Purine-nucleoside phosphorylase (Guanosine) | Guanosine + Phosphate <-> Guanine + Alpha-D-Ribose 1-phosphate | cytosol | 2.4.2.15 | deoD or WP_036636799.1 | -
Guanine deaminase | Guanine + H+ + H2O -> Ammonium + Xanthine | cytosol | 3.5.4.3 | WP_036639359.1 | -
Purine-nucleoside phosphorylase (Xanthosine) | Phosphate + Xanthosine <-> Alpha-D-Ribose 1-phosphate + Xanthine | cytosol | 2.4.2.1 | deoD or WP_036636799.1 | -
Pyrimidine-nucleoside phosphorylase (uracil) | Phosphate + Uridine <-> Alpha-D-Ribose 1-phosphate + Uracil | cytosol | 2.4.2.3 | WP_036641017.1 or WP_036643560.1 | -
Uracil phosphoribosyltransferase | 5-Phospho-alpha-D-ribose 1-diphosphate + Uracil -> Diphosphate + UMP | cytosol | 2.4.2.9 | upp or WP_036637919.1 | -
5'-nucleotidase (UMP) | H2O + UMP -> Phosphate + Uridine | cytosol | 3.1.3.5 | WDY75_RS19720 or WP_036637291.1 or WP_036637549.1 or WP_036641149.1 | -
Uridine kinase  ATPUridine | ATP + Uridine -> ADP + H+ + UMP | cytosol | 2.7.1.48 | udk | -
UMP kinase | ATP + UMP <-> ADP + UDP | cytosol | 2.7.4.4 | WP_006209450.1 or pyrH | -
Uridine kinase (GTP:Uridine) | GTP + Uridine -> GDP + H+ + UMP | cytosol | 2.7.1.48 | udk | -
Xanthine phosphoribosyltransferase | 5-Phospho-alpha-D-ribose 1-diphosphate + Xanthine -> Diphosphate + Xanthosine 5'-phosphate | cytosol | 2.4.2.8 | purR or WDY75_RS27245 | -
5'-nucleotidase (XMP) | H2O + Xanthosine 5'-phosphate -> Phosphate + Xanthosine | cytosol | 3.1.3.5 | WP_036641149.1 | -
Guanine phosphoribosyltransferase | Guanine + 5-Phospho-alpha-D-ribose 1-diphosphate -> GMP + Diphosphate | cytosol | 2.4.2.8 | hpt or WDY75_RS23395 | -
Guanylate kinase (GMP:ATP) | ATP + GMP <-> ADP + GDP | cytosol | 2.7.4.8 | gmk | -
5'-nucleotidase (GMP) | GMP + H2O -> Guanosine + Phosphate | cytosol | 3.1.3.5 | WP_036641149.1 | -
Cytidylate kinase (CMP) | ATP + CMP <-> ADP + CDP | cytosol | 2.7.4.25 | WP_006209450.1 | -
Nucleoside-diphosphate kinase (ATP:CDP) | ATP + CDP <-> ADP + CTP | cytosol | 2.7.4.6 | WP_036636849.1 | -
Nucleoside-triphosphatase (CTP) | CTP + H2O -> CDP + H+ + Phosphate | cytosol | 3.6.1.5 | WP_036636589.1 | -
Ribonucleoside-diphosphate reductase (CDP) | CDP + Reduced thioredoxin -> DCDP + H2O + Oxidized thioredoxin | cytosol | 1.17.4.1 | WP_006211641.1 or trxA or (WDY75_RS27475 and WP_036643740.1) | -
Cytidylate kinase (dCMP) | ATP + DCMP <-> ADP + DCDP | cytosol | 2.7.4.25 | WP_006209450.1 | -
Nucleoside-diphosphate kinase (ATP:dCDP) | ATP + DCDP <-> ADP + DCTP | cytosol | 2.7.4.6 | WP_036636849.1 | -
Nucleoside triphosphate pyrophosphorylase (dctp) | DCTP + H2O -> DCMP + H+ + Diphosphate | cytosol | 3.6.1.65 | WP_006207429.1 or WP_036641809.1 or WP_081742799.1 | -
5'-nucleotidase (dCMP) | DCMP + H2O -> Deoxycytidine + Phosphate | cytosol | 3.1.3.89 | WP_036641149.1 | -
Deoxycytidine deaminase | Deoxycytidine + H+ + H2O -> Deoxyuridine + Ammonium | cytosol | 3.5.4.5 | cdd | -
Deoxyuridine kinase (ATP:Deoxyuridine) | ATP + Deoxyuridine -> ADP + DUMP + H+ | cytosol | 2.7.1.21 | WDY75_RS13485 | -
5'-nucleotidase (dUMP) | DUMP + H2O -> Deoxyuridine + Phosphate | cytosol | 3.1.3.89 | WDY75_RS19720 or WP_036637291.1 or WP_036637549.1 or WP_036641149.1 | -
Thymidylate synthase | DUMP + 5,10-Methylenetetrahydrofolate -> 7,8-Dihydrofolate + DTMP | cytosol | 2.1.1.45 | WP_006209705.1 | -
DTMP kinase | ATP + DTMP <-> ADP + DTDP | cytosol | 2.7.4.9 | WP_006207399.1 | -
Nucleoside-diphosphate kinase (ATP:dTDP) | ATP + DTDP <-> ADP + DTTP | cytosol | 2.7.4.6 | WP_036636849.1 | -
Nucleoside triphosphate pyrophosphorylase (dttp) | DTTP + H2O -> DTMP + H+ + Diphosphate | cytosol | 3.6.1.19 | WP_006207429.1 or WP_036641809.1 | -
5'-nucleotidase (dTMP) | DTMP + H2O -> Phosphate + Thymidine | cytosol | 3.1.3.89 | WDY75_RS19720 or WP_036637291.1 or WP_036637549.1 or WP_036641149.1 | -
Thymidine kinase (ATP:thymidine) | ATP + Thymidine -> ADP + DTMP + H+ | cytosol | 2.7.1.21 | WDY75_RS13485 | -
Uridylate kinase (dUMP) | ATP + DUMP <-> ADP + DUDP | cytosol | 2.7.4.9 | WP_006207399.1 or WP_006209450.1 or pyrH | -
Nucleoside-diphosphate kinase (ATP:dUDP) | ATP + DUDP <-> ADP + DUTP | cytosol | 2.7.4.6 | WP_036636849.1 | -
DUTP diphosphatase | DUTP + H2O -> DUMP + H+ + Diphosphate | cytosol | 3.6.1.23 | WP_036641809.1 or WP_036642452.1 | -
Nucleoside triphosphate pyrophosphorylase (ctp) | CTP + H2O -> CMP + H+ + Diphosphate | cytosol | 3.6.1.8 | WP_006207429.1 or WP_081742799.1 | -
Ribonucleoside triphosphate reductase  CTP | CTP + Reduced thioredoxin -> DCTP + H2O + Oxidized thioredoxin | cytosol | 1.17.4.2 | WP_036641178.1 or WP_036644721.1 or WP_081742881.1 | -
Diguanylate cyclase | 2 GTP -> 2 Diphosphate + Cyclic diguanosine monophosphate | cytosol | - | WP_036636454.1 or WDY75_RS21550 or WDY75_RS20365 or WP_036640071.1 or WP_036641636.1 or WP_036642744.1 or WP_036643834.1 or WP_063455969.1 | -
GTP amine hydrolysis (spontaneous) | GTP + H+ + H2O -> Ammonium + XTP | cytosol | - | none (spontaneous) | -
Nucleoside triphosphate pyrophosphorylase (xtp) | H2O + XTP -> H+ + Diphosphate + Xanthosine 5'-phosphate | cytosol | 3.6.1.66 | WP_036641363.1 | -
Linear diguanylate phosphodiesterase | H2O + 5-Phosphoguanylyl(3->5)guanosine -> 2 GMP + H+ | cytosol | - | - | -
Nucleoside-diphosphate kinase (ATP:GDP) | ATP + GDP <-> ADP + GTP | cytosol | 2.7.4.6 | WP_036636849.1 | -
Nucleoside-diphosphate kinase (ATP:UDP) | ATP + UDP <-> ADP + UTP | cytosol | 2.7.4.6 | WP_036636849.1 | -
Nucleoside triphosphate pyrophosphorylase (utp) | H2O + UTP -> H+ + Diphosphate + UMP | cytosol | 3.6.1.8 | WP_006207429.1 | -
Ribonucleoside triphosphate reductase  UTP | Reduced thioredoxin + UTP -> DUTP + H2O + Oxidized thioredoxin | cytosol | 1.17.4.2 | WP_036641178.1 or WP_036644721.1 or WP_081742881.1 | -
Nicotinate-nucleotide adenylyltransferase | ATP + H+ + Nicotinate D-ribonucleotide <-> Deamino-NAD+ + Diphosphate | cytosol | 2.7.7.18 | WP_036644516.1 | -
5'-nucleotidase (CMP) | CMP + H2O -> Cytidine + Phosphate | cytosol | 3.1.3.91 | WP_036641149.1 | -
Cytidine deaminase | Cytidine + H+ + H2O -> Ammonium + Uridine | cytosol | 3.5.4.5 | cdd | -
ATP:cytidine 5'-phosphotransferase | ATP + Cytidine -> ADP + CMP + H+ | cytosol | 2.7.1.48 | udk | -
Cytidine kinase (GTP) | Cytidine + GTP -> CMP + GDP + H+ | cytosol | 2.7.1.48 | udk | -
5'-nucleotidase (AMP) | AMP + H2O -> Adenosine + Phosphate | cytosol | 3.1.3.5 | WP_036641149.1 | -
Nucleoside-triphosphatase (GTP) | GTP + H2O -> GDP + H+ + Phosphate | cytosol | 3.6.5.6 | WP_036636589.1 | -
Nucleoside triphosphate pyrophosphorylase (gtp) | GTP + H2O -> GMP + H+ + Diphosphate | cytosol | 3.6.1.8 | WP_006207429.1 or WP_036641919.1 | -
Nucleoside triphosphate pyrophosphorylase (atp) | ATP + H2O -> AMP + H+ + Diphosphate | cytosol | 3.6.1.8 | WP_006207429.1 | -
Nucleoside triphosphate tripolyhydrolase | GTP + H2O -> Guanosine + Inorganic triphosphate | cytosol | - | WP_036640728.1 | -
Ribonucleoside-diphosphate reductase (ADP) | ADP + Reduced thioredoxin -> DADP + H2O + Oxidized thioredoxin | cytosol | 1.17.4.1 | WP_006211641.1 or trxA or (WDY75_RS27475 and WP_036643740.1) | -
Deoxyadenylate kinase | ATP + DAMP <-> ADP + DADP | cytosol | 2.7.4.3 | WDY75_RS03515 | -
Nucleoside-diphosphate kinase (ATP:dADP) | ATP + DADP <-> ADP + DATP | cytosol | 2.7.4.6 | WP_036636849.1 | -
DATP amine hydrolysis (spontaneous) | DATP + H+ + H2O -> DITP + Ammonium | cytosol | - | none (spontaneous) | -
Nucleoside triphosphate pyrophosphorylase (ditp) | DITP + H2O -> DIMP + H+ + Diphosphate | cytosol | 3.6.1.66 | WP_006207429.1 or WP_036641363.1 | -
5'-nucleotidase (dIMP) | DIMP + H2O -> Deoxyinosine + Phosphate | cytosol | - | - | -
Nucleoside triphosphate pyrophosphorylase (datp) | DATP + H2O -> DAMP + H+ + Diphosphate | cytosol | 3.6.1.19 | WP_006207429.1 | -
5'-nucleotidase (dAMP) | DAMP + H2O -> Deoxyadenosine + Phosphate | cytosol | 3.1.3.89 | WP_036641149.1 | -
Ribonucleoside-diphosphate reductase (GDP) | GDP + Reduced thioredoxin -> DGDP + H2O + Oxidized thioredoxin | cytosol | 1.17.4.1 | WP_006211641.1 or trxA or (WDY75_RS27475 and WP_036643740.1) | -
Deoxyguanylate kinase (dGMP:ATP) | ATP + DGMP <-> ADP + DGDP | cytosol | 2.7.4.8 | gmk | -
Nucleoside-diphosphate kinase (ATP:dGDP) | ATP + DGDP <-> ADP + DGTP | cytosol | 2.7.4.6 | WP_036636849.1 | -
Nucleoside triphosphate pyrophosphorylase (dgtp) | DGTP + H2O -> DGMP + H+ + Diphosphate | cytosol | 3.6.1.19 | WP_006207429.1 or WP_036641919.1 | -
5'-nucleotidase (dGMP) | DGMP + H2O -> Deoxyguanosine + Phosphate | cytosol | 3.1.3.89 | WP_036641149.1 | -
Nucleoside triphosphate tripolyhydrolase | DGTP + H2O -> Deoxyguanosine + Inorganic triphosphate | cytosol | 3.1.5.1 | WP_036640728.1 | -
Ribonucleoside-diphosphate reductase (UDP) | Reduced thioredoxin + UDP -> DUDP + H2O + Oxidized thioredoxin | cytosol | 1.17.4.1 | WP_006211641.1 or trxA or (WDY75_RS27475 and WP_036643740.1) | -
Ribonucleoside triphosphate reductase  ATP | ATP + Reduced thioredoxin -> DATP + H2O + Oxidized thioredoxin | cytosol | 1.17.4.2 | WP_036641178.1 or WP_036644721.1 or WP_081742881.1 | -
Ribonucleoside triphosphate reductase  GTP | GTP + Reduced thioredoxin -> DGTP + H2O + Oxidized thioredoxin | cytosol | 1.17.4.2 | WP_036641178.1 or WP_036644721.1 or WP_081742881.1 | -